Organism: Utricularia gibba
Source: MapMan bin assignment (PLAZA 5.0)

Genes assigned to this bin (1):
- unitig_61.g26097

MapMan bin: Lipid metabolism > fatty acid biosynthesis > acetyl-CoA generation > malonyl-CoA decarboxylase
Identifier: 5.1.2.4
Parent bin: Lipid metabolism > fatty acid biosynthesis > acetyl-CoA generation
